Organism: Streptococcus constellatus subsp. pharyngis SK1060 = CCUG 46377. Proteins placed by automatic annotation (unreviewed entries).

Sub-pathway: L-threonine from L-aspartate
Step 1 of 5: aspartate kinase (EC 2.7.2.4). Genes: ANG5_1641 (F9P403)
  L-aspartate + ATP = 4-phospho-L-aspartate + ADP [RHEA:23776]
Step 2 of 5: aspartate-semialdehyde dehydrogenase (EC 1.2.1.11). Genes: asd (ANG5_0079, F9P5M1)
  L-aspartate 4-semialdehyde + phosphate + NADP(+) = 4-phospho-L-aspartate + NADPH + H(+) [RHEA:24284]
Step 3 of 5: homoserine dehydrogenase (EC 1.1.1.3). Genes: ANG5_0058 (F9P5P6)
  L-homoserine + NADP(+) = L-aspartate 4-semialdehyde + NADPH + H(+) [RHEA:15761]
Step 4 of 5: homoserine kinase (EC 2.7.1.39). Genes: thrB (ANG5_0057, U2ZDX9)
  L-homoserine + ATP = O-phospho-L-homoserine + ADP + H(+) [RHEA:13985]

Pathway: L-threonine biosynthesis (amino-acid biosynthesis) in Streptococcus constellatus subsp. pharyngis SK1060 = CCUG 46377.
